Glycine biosynthesis in Actinomadura physcomitrii

Class: Amino-acid biosynthesis. Proteins placed by automatic annotation (unreviewed entries).

Sub-pathway: glycine from L-serine
Step 1 of 1: glycine hydroxymethyltransferase (EC 2.1.2.1). Genes: glyA (F8568_007970, A0A6I4MCE2), glyA (F8568_027030, A0A6I4ME28)
  (6R)-5,10-methylene-5,6,7,8-tetrahydrofolate + glycine + H2O = (6S)-5,6,7,8-tetrahydrofolate + L-serine [RHEA:15481]
